Type III secretion system in Candidatus Bipolaricaulis anaerobius

Genome GCF_900465355.1 (Other_Bacteria); 1 of 37 orthologous groups present.

- MltE, Lytic murein transglycosylase or regulatory protein (may contain LysM/invasin domain), includes type III secretion system proteins IagB/IpgF/YsaH (COG0741): BARAN1_RS06740 (WP_269460778.1, 567 aa)
Not found in this genome: FlgN (COG3418), LcrH (COG6021), LcrQ (COG6030), SctA (COG6009), SctB (COG6010), SctD (COG6011), SctE (COG5613), SctF (COG6012), SctG (COG3126), SctI (COG6013), SctJ (COG4669), SctK (COG6014), SctL (COG1317), SctN (COG1157), SctO (COG6015), SctP (COG6016), SctQ (COG1886), SctR (COG4790), SctS (COG4794), SctT (COG4791), SctU (COG4792), SctV (COG4789), SctW (COG6017), SycN (COG6023), TyeA (COG6024), YlqH (COG2257), YopE (COG6025), YopH (COG5599), YopM (COG4886), YopP (COG6026), YopR (COG6028), YopT (COG6029), YscB (COG6020), YscE (COG6019), YscG (COG6018), YscX (COG6022)
